Organism: Cryobacterium psychrotolerans. Proteins placed by automatic annotation (unreviewed entries).

Other members. Genes: efp (SAMN05216282_103236, A0A1G8ZX44)

Pathway: polypeptide chain elongation (protein biosynthesis) in Cryobacterium psychrotolerans.
